Protein homeostasis > autophagy > phagophore expansion > ATG8-phosphatidylethanolamine conjugation system > ATG8-maturation peptidase (ATG4)
Capsicum annuum, MapMan bin assignment (PLAZA 5.0)

Identifier: 19.3.3.4.2
Parent bin: Protein homeostasis > autophagy > phagophore expansion > ATG8-phosphatidylethanolamine conjugation system

Genes assigned to this bin (1):
- CAN.G140.48
